L-threonine biosynthesis in Bartonella rattimassiliensis 15908

Class: Amino-acid biosynthesis. Proteins placed by automatic annotation (unreviewed entries).

Sub-pathway: L-threonine from L-aspartate
Step 1 of 5: aspartate kinase (EC 2.7.2.4). Genes: MCY_00594 (J1JPL4)
  L-aspartate + ATP = 4-phospho-L-aspartate + ADP [RHEA:23776]
Step 2 of 5: aspartate-semialdehyde dehydrogenase (EC 1.2.1.11). Genes: asd (MCY_01427, J1JKV5)
  L-aspartate 4-semialdehyde + phosphate + NADP(+) = 4-phospho-L-aspartate + NADPH + H(+) [RHEA:24284]
Step 4 of 5: homoserine kinase (EC 2.7.1.39). Genes: thrB (MCY_00634, J1JPQ2)
  L-homoserine + ATP = O-phospho-L-homoserine + ADP + H(+) [RHEA:13985]
Step 5 of 5: threonine synthase (EC 4.2.3.1). Genes: MCY_00640 (J0ZFD7)
  O-phospho-L-homoserine + H2O = L-threonine + phosphate [RHEA:10840]

Not placed at a step:
Other members. Genes: MCY_00519 (J1JSK3)
